# Fructose and mannose metabolism - Mannheimia pernigra 17CN0883
KEGG pathway mpeg00051
Organism: Mannheimia pernigra 17CN0883 (Prokaryotes > Bacteria > other Gammaproteobacteria > Mannheimia)
Derived from the reference map by orthology, which does not show that the pathway is active here.
Class: Metabolism > Carbohydrate metabolism

Reactions
  D-Mannose 6-phosphate <=> D-Mannose 1-phosphate (R01818, EC 5.4.2.8). Catalysed by phosphomannomutase: HV560_02400.
  D-Fructose => D-Fructose 6-phosphate. ATP + D-Fructose <=> ADP + D-Fructose 6-phosphate (R00760, EC 2.7.1.4). Catalysed by fructokinase: HV560_00560.
  D-Fructose 6-phosphate => D-Fructose 1,6-bisphosphate. ATP + D-Fructose 6-phosphate <=> ADP + D-Fructose 1,6-bisphosphate (R00756, EC 2.7.1.11). Catalysed by 6-phosphofructokinase 1: pfkA (HV560_09025).
  D-Fructose 1,6-bisphosphate => D-Fructose 6-phosphate. D-Fructose 1,6-bisphosphate + H2O <=> D-Fructose 6-phosphate + Orthophosphate (R00762, EC 3.1.3.11). Catalysed by fructose-1,6-bisphosphatase II: glpX (HV560_07525).
  D-Fructose 1,6-bisphosphate <=> D-Glyceraldehyde 3-phosphate. D-Fructose 1,6-bisphosphate <=> Glycerone phosphate + D-Glyceraldehyde 3-phosphate (R01068, EC 4.1.2.13). Catalysed by fructose-bisphosphate aldolase, class II: fbaA (HV560_05580).
  D-Glyceraldehyde 3-phosphate <=> Glycerone phosphate (R01015, EC 5.3.1.1). Catalysed by triosephosphate isomerase (TIM): tpiA (HV560_03700).
  D-Fructose 1-phosphate <=> Glycerone phosphate + D-Glyceraldehyde (R02568, EC 4.1.2.13). Catalysed by fructose-bisphosphate aldolase, class II: fbaA.
  D-Mannose => D-Mannose 6-phosphate. Protein N(pi)-phospho-L-histidine + D-Mannose <=> Protein histidine + D-Mannose 6-phosphate (R02630, EC 2.7.1.191). Catalysed by mannose PTS system EIIAB component: manX (HV560_03720); mannose PTS system EIIC component: HV560_03715; mannose PTS system EIID component: HV560_03710.
  D-Sorbitol => Sorbitol 6-phosphate. Protein N(pi)-phospho-L-histidine + D-Sorbitol <=> Protein histidine + Sorbitol 6-phosphate (R05820, EC 2.7.1.198). Catalysed by glucitol/sorbitol PTS system EIIA component: srlB (HV560_02660); glucitol/sorbitol PTS system EIIB component: HV560_02655; glucitol/sorbitol PTS system EIIC component: HV560_02650.
  Sorbitol 6-phosphate <=> D-Fructose 6-phosphate. Sorbitol 6-phosphate + NAD+ <=> D-Fructose 6-phosphate + NADH + H+ (R07133, EC 1.1.1.140). Catalysed by sorbitol-6-phosphate 2-dehydrogenase: srlD (HV560_02665).
  L-Fucose <=> L-Fuculose (R03163, EC 5.3.1.25, 5.3.1.3). Catalysed by L-fucose/D-arabinose isomerase: fucI (HV560_02565).
  L-Fuculose => L-Fuculose 1-phosphate. ATP + L-Fuculose <=> ADP + L-Fuculose 1-phosphate (R03241, EC 2.7.1.51). Catalysed by L-fuculokinase: fucK (HV560_02560).
  L-Fuculose 1-phosphate => (S)-Lactaldehyde + Glycerone phosphate. L-Fuculose 1-phosphate <=> Glycerone phosphate + (S)-Lactaldehyde (R02262, EC 4.1.2.17). Catalysed by L-fuculose-phosphate aldolase: HV560_02550.
  D-Mannitol 1-phosphate <=> D-Fructose 6-phosphate. D-Mannitol 1-phosphate + NAD+ <=> D-Fructose 6-phosphate + NADH + H+ (R00758, EC 1.1.1.17). Catalysed by mannitol-1-phosphate 5-dehydrogenase: HV560_02695.
  D-Mannitol 1-phosphate <=> Mannitol. D-Mannitol 1-phosphate + H2O <=> Mannitol + Orthophosphate (R02167, EC 3.1.3.22). Catalysed by mannitol-1-/sugar-/sorbitol-6-/2-deoxyglucose-6-phosphatase: hxpB (HV560_02675).
  Mannitol => D-Mannitol 1-phosphate. Protein N(pi)-phospho-L-histidine + Mannitol <=> Protein histidine + D-Mannitol 1-phosphate (R02704, EC 2.7.1.197). Catalysed by mannitol PTS system EIICBA or EIICB component: HV560_02690.
